One subsystem of AGORA2 Oxalobacter formigenes OXCC13, a genome-scale metabolic model of Oxalobacter formigenes OXCC13, version 2.01: 11 reactions and 17 genes.
Reactions are grouped by the subsystem they have in other AGORA2 strains.

1. Carbamoyl-Phosphate Synthase (Glutamine-Hydrolysing), EC 6.3.5.5
   2 ATP + L-glutamine + H2O + Bicarbonate -> 2 ADP + Carbamoyl phosphate + L-glutamate + 2 H+ + phosphate  (cytoplasm)
   Genes: 556269.4.229_1.peg or 556269.4.230_4.peg

2. aspartate carbamoyltransferase, EC 2.1.3.2
   L-aspartate + Carbamoyl phosphate -> N-Carbamoyl-L-aspartate + H+ + phosphate  (cytoplasm)
   Genes: 556269.4.379_5.peg

3. Dihydroorotase, EC 3.5.2.3
   (S)-dihydroorotate + H2O <-> N-Carbamoyl-L-aspartate + H+  (cytoplasm)
   Genes: 556269.4.380_6.peg or 556269.4.957_6.peg

4. CTP Synthase (Glutamine), EC 6.3.4.2
   ATP + L-glutamine + H2O + UTP -> ADP + CTP + L-glutamate + 2 H+ + phosphate  (cytoplasm)
   Genes: 556269.4.2331_19.peg

5. dihydoorotic acid dehydrogenase (quinone8), EC 1.3.5.2
   (S)-dihydroorotate + Ubiquinone-8 -> Orotate + Ubiquinol-8  (cytoplasm)
   Genes: 556269.4.618_7.peg

6. Orotidine-5-phosphate pyrophosphate phosphoribosyltransferase, EC 2.4.2.10
   Orotate + 5-Phospho-alpha-D-ribose 1-diphosphate -> Orotidine 5-phosphate + Diphosphate  (cytoplasm)
   Genes: 556269.4.825_13.peg

7. Orotidine-5-Phosphate Decarboxylase, EC 4.1.1.23
   H+ + Orotidine 5-phosphate -> CO2 + UMP  (cytoplasm)
   Genes: 556269.4.1210_14.peg

8. dihydroorotic acid (menaquinone-8), EC 1.3.5.2
   (S)-dihydroorotate + Menaquinone 8 -> Menaquinol 8 + Orotate  (cytoplasm)
   Genes: 556269.4.618_7.peg

9. Fumarate dependent DHORD, EC 1.3.98.1
   (S)-dihydroorotate + Fumarate -> Orotate + Succinate  (cytoplasm)
   Genes: 556269.4.peg.618

10. (S)-Dihydroorotateoxygen oxidoreductase, EC 1.3.3.1
   (S)-dihydroorotate + O2 -> Hydrogen peroxide + Orotate  (cytoplasm)
   Genes: 556269.4.peg.618

11. yUMP synthetase, EC 4.2.1.70
   alpha-D-Ribose 5-phosphate + uracil <-> H2O + Pseudouridine 5-phosphate  (cytoplasm)
   Genes: (556269.4.peg.1375 and 556269.4.peg.300) or (556269.4.peg.1432 and 556269.4.peg.2274 and 556269.4.peg.554 and 556269.4.peg.741) or (556269.4.peg.300 and 556269.4.peg.444)

Genes: 556269.4.379_5.peg, 556269.4.229_1.peg, 556269.4.230_4.peg, 556269.4.2331_19.peg, 556269.4.618_7.peg, 556269.4.peg.618, 556269.4.380_6.peg, 556269.4.957_6.peg, 556269.4.1210_14.peg, 556269.4.825_13.peg, 556269.4.peg.1375, 556269.4.peg.300, 556269.4.peg.1432, 556269.4.peg.2274, 556269.4.peg.554, 556269.4.peg.741, 556269.4.peg.444

Subsystem: Pyrimidine synthesis